MapMan bin: Coenzyme metabolism > molybdenum cofactor biosynthesis > precursor Z biosynthesis
Species: Cardamine hirsuta
Database: MapMan bin assignment (PLAZA 5.0)
Identifier: 7.1.1
Parent bin: Coenzyme metabolism > molybdenum cofactor biosynthesis
Child terms with annotated genes: Coenzyme metabolism > molybdenum cofactor biosynthesis > precursor Z biosynthesis > cyclic pyranopterin monophosphate synthase (CNX2) (1); Coenzyme metabolism > molybdenum cofactor biosynthesis > precursor Z biosynthesis > accessory protein (CNX3) (1)

Coenzyme metabolism > molybdenum cofactor biosynthesis > precursor Z biosynthesis > cyclic pyranopterin monophosphate synthase (CNX2) (1):
- CARHR125690

Coenzyme metabolism > molybdenum cofactor biosynthesis > precursor Z biosynthesis > accessory protein (CNX3) (1):
- CARHR001180
